# Chlamydia suis 6.2.2.2-1

Carbohydrate-active enzymes of this genome, by CAZy family (locus or protein name [GenBank protein]).
Taxonomy ID: 83559
Lineage: cellular organisms; Bacteria; Pseudomonadati; PVC group; Chlamydiota; Chlamydiia; Chlamydiales; Chlamydiaceae; Chlamydia/Chlamydophila group; Chlamydia
Glycoside Hydrolases (GH) in 5 proteins; GlycosylTransferases (GT) in 9 proteins; Carbohydrate Esterases (CE) in 1 proteins; Carbohydrate-Binding Modules (CBM) in 4 proteins

GH77
  INQ92_03145 [QYC81456.1]
GH171
  INQ92_01135 (fragment) [QYC81969.1]
  INQ92_01140 (fragment) [QYC82234.1]
GT5
  INQ92_02215 (GlgA) [QYC82155.1]
GT19
  INQ92_04905 (LpxB) [QYC81763.1]
GT28
  INQ92_02035 (MurG) [QYC82124.1]
GT30
  INQ92_03805 (WaaA) [QYC81564.1]
GT35
  INQ92_04020 [QYC81601.1]
GT44
  INQ92_03570 [QYC81529.1]
  INQ92_03575 [QYC81530.1]
GT119
  INQ92_02030 (FtsW) [QYC82123.1]
  INQ92_01795 [QYC82084.1]
CE11
  INQ92_00705 [QYC81893.1]
CBM48+GH13
  INQ92_02645 (GlgB) [QYC81369.1]
  INQ92_02915 [QYC81416.1]
CBM50
  INQ92_01110 [QYC81965.1]
CBM50+CBM50
  INQ92_02025 [QYC82122.1]